Organism: Glycine max
Source: PlantRegMap
Method: promoter scan with the factor's binding motif, no further support

Genes with the motif in their promoter (826):
Glyma.01G002200, Glyma.01G008400, Glyma.01G011500, Glyma.01G011600, Glyma.01G016600, Glyma.01G035300, Glyma.01G039600, Glyma.01G043900, Glyma.01G051500, Glyma.01G053300, Glyma.01G053700, Glyma.01G057600, Glyma.01G063900, Glyma.01G072900, Glyma.01G073600, Glyma.01G076100, Glyma.01G080700, Glyma.01G081600, Glyma.01G091900, Glyma.01G097600, Glyma.01G099100, Glyma.01G102600, Glyma.01G115000, Glyma.01G115900, Glyma.01G119600,
Glyma.01G132900, Glyma.01G141100, Glyma.01G142700, Glyma.01G144100, Glyma.01G145900, Glyma.01G161400, Glyma.01G165200, Glyma.01G167900, Glyma.01G177600, Glyma.01G181000, Glyma.01G185900, Glyma.01G190400, Glyma.01G198900, Glyma.01G199700, Glyma.01G203100, Glyma.01G204700, Glyma.01G214200, Glyma.01G214700, Glyma.01G227000, Glyma.01G230800, Glyma.01G233800, Glyma.01G235200, Glyma.01G235500, Glyma.01G245600, Glyma.02G007200,
Glyma.02G009800, Glyma.02G052800, Glyma.02G053100, Glyma.02G055000, Glyma.02G055800, Glyma.02G063500, Glyma.02G072400, Glyma.02G094900, Glyma.02G099800, Glyma.02G113400, Glyma.02G113900, Glyma.02G116000, Glyma.02G121200, Glyma.02G129900, Glyma.02G131300, Glyma.02G152400, Glyma.02G153700, Glyma.02G157200, Glyma.02G159900, Glyma.02G167900, Glyma.02G173000, Glyma.02G179300, Glyma.02G185100, Glyma.02G185700, Glyma.02G194300,
Glyma.02G209300, Glyma.02G214800, Glyma.02G216700, Glyma.02G240400, Glyma.02G255500, Glyma.02G258700, Glyma.02G261500, Glyma.02G262100, Glyma.02G264200, Glyma.02G266800, Glyma.02G275400, Glyma.02G293600, Glyma.02G301900, Glyma.02G305500, Glyma.02G311200, Glyma.03G000700, Glyma.03G005500, Glyma.03G021800, Glyma.03G030100, Glyma.03G032000, Glyma.03G032600, Glyma.03G055600, Glyma.03G068100, Glyma.03G076500, Glyma.03G078100,
Glyma.03G081700, Glyma.03G092700, Glyma.03G095400, Glyma.03G101200, Glyma.03G104400, Glyma.03G117200, Glyma.03G126600, Glyma.03G135000, Glyma.03G135400, Glyma.03G145800, Glyma.03G146500, Glyma.03G162200, Glyma.03G170300, Glyma.03G171100, Glyma.03G175400, Glyma.03G175500, Glyma.03G177300, Glyma.03G177800, Glyma.03G186300, Glyma.03G194500, Glyma.03G197900, Glyma.03G206700, Glyma.03G207000, Glyma.03G212200, Glyma.03G228000,
Glyma.03G228200, Glyma.03G229100, Glyma.03G229600, Glyma.03G247200, Glyma.03G253400, Glyma.03G262600, Glyma.04G007000, Glyma.04G026800, Glyma.04G050400, Glyma.04G053100, Glyma.04G055600, Glyma.04G067800, Glyma.04G077700, Glyma.04G079600, Glyma.04G080400, Glyma.04G085300, Glyma.04G086300, Glyma.04G090600, Glyma.04G097700, Glyma.04G109900, Glyma.04G114300, Glyma.04G119500, Glyma.04G122300, Glyma.04G130600, Glyma.04G133100,
Glyma.04G141100, Glyma.04G142400, Glyma.04G145300, Glyma.04G148700, Glyma.04G154300, Glyma.04G158400, Glyma.04G167500, Glyma.04G170700, Glyma.04G171300, Glyma.04G173300, Glyma.04G177000, Glyma.04G183000, Glyma.04G189400, Glyma.04G193100, Glyma.04G194900, Glyma.04G197600, Glyma.04G199400, Glyma.04G200700, Glyma.04G202200, Glyma.04G210200, Glyma.04G212900, Glyma.04G217500, Glyma.04G235800, Glyma.04G238000, Glyma.04G241200,
Glyma.04G250400, Glyma.05G001000, Glyma.05G005500, Glyma.05G012100, Glyma.05G015300, Glyma.05G015900, Glyma.05G018400, Glyma.05G033100, Glyma.05G040400, Glyma.05G042700, Glyma.05G059700, Glyma.05G063100, Glyma.05G066600, Glyma.05G076000, Glyma.05G079500, Glyma.05G083100, Glyma.05G089400, Glyma.05G095600, Glyma.05G101300, Glyma.05G104200, Glyma.05G110000, Glyma.05G110600, Glyma.05G119000, Glyma.05G131900, Glyma.05G146500,
Glyma.05G152900, Glyma.05G154100, Glyma.05G166500, Glyma.05G181700, Glyma.05G199100, Glyma.05G200400, Glyma.05G202600, Glyma.05G209000, Glyma.05G216700, Glyma.05G218900, Glyma.05G237500, Glyma.05G239000, Glyma.05G241600, Glyma.06G001900, Glyma.06G017100, Glyma.06G017300, Glyma.06G017500, Glyma.06G019000, Glyma.06G020600, Glyma.06G024800, Glyma.06G038900, Glyma.06G043600, Glyma.06G049000, Glyma.06G068400, Glyma.06G094700,
Glyma.06G098500, Glyma.06G099900, Glyma.06G100300, Glyma.06G102800, Glyma.06G115400, Glyma.06G117500, Glyma.06G118600, Glyma.06G129900, Glyma.06G135600, Glyma.06G144200, Glyma.06G145300, Glyma.06G155700, Glyma.06G158300, Glyma.06G158700, Glyma.06G161400, Glyma.06G173900, Glyma.06G174000, Glyma.06G179100, Glyma.06G182500, Glyma.06G184700, Glyma.06G194500, Glyma.06G199100, Glyma.06G210100, Glyma.06G214200, Glyma.06G216100,
Glyma.06G229000, Glyma.06G230500, Glyma.06G246500, Glyma.06G268200, Glyma.06G273300, Glyma.06G276000, Glyma.06G284300, Glyma.06G290600, Glyma.06G294000, Glyma.06G301200, Glyma.06G308800, Glyma.06G313400, Glyma.06G318300, Glyma.06G320700, Glyma.07G006900, Glyma.07G013400, Glyma.07G037700, Glyma.07G057900, Glyma.07G059900, Glyma.07G064900, Glyma.07G066700, Glyma.07G076100, Glyma.07G081500, Glyma.07G094900, Glyma.07G097600,
Glyma.07G102300, Glyma.07G114900, Glyma.07G117000, Glyma.07G129900, Glyma.07G135200, Glyma.07G136500, Glyma.07G148700, Glyma.07G149400, Glyma.07G160100, Glyma.07G174500, Glyma.07G177400, Glyma.07G185800, Glyma.07G190700, Glyma.07G200700, Glyma.07G203200, Glyma.07G205600, Glyma.07G215100, Glyma.07G223300, Glyma.07G226000, Glyma.07G228600, Glyma.07G231400, Glyma.07G243900, Glyma.07G246000, Glyma.07G248300, Glyma.07G248900,
Glyma.07G260500, Glyma.08G017600, Glyma.08G022500, Glyma.08G033700, Glyma.08G037500, Glyma.08G038600, Glyma.08G042400, Glyma.08G042800, Glyma.08G044700, Glyma.08G048800, Glyma.08G057700, Glyma.08G065100, Glyma.08G065700, Glyma.08G077800, Glyma.08G096300, Glyma.08G124500, Glyma.08G130400, Glyma.08G159500, Glyma.08G159800, Glyma.08G166600, Glyma.08G175000, Glyma.08G179300, Glyma.08G188200, Glyma.08G190100, Glyma.08G197400,
Glyma.08G209900, Glyma.08G211800, Glyma.08G213600, Glyma.08G213700, Glyma.08G222800, Glyma.08G225700, Glyma.08G234300, Glyma.08G236800, Glyma.08G260300, Glyma.08G263100, Glyma.08G282900, Glyma.08G292000, Glyma.08G295100, Glyma.08G296300, Glyma.08G305800, Glyma.08G310800, Glyma.08G318400, Glyma.08G323900, Glyma.08G331900, Glyma.08G349200, Glyma.08G353900, Glyma.08G354500, Glyma.08G358800, Glyma.09G001600, Glyma.09G004900,
Glyma.09G008900, Glyma.09G012400, Glyma.09G014900, Glyma.09G027100, Glyma.09G040300, Glyma.09G043700, Glyma.09G046400, Glyma.09G059400, Glyma.09G060900, Glyma.09G066500, Glyma.09G070100, Glyma.09G071600, Glyma.09G109200, Glyma.09G121200, Glyma.09G121400, Glyma.09G137100, Glyma.09G140400, Glyma.09G142800, Glyma.09G146600, Glyma.09G157500, Glyma.09G157800, Glyma.09G181700, Glyma.09G182200, Glyma.09G187600, Glyma.09G189800,
Glyma.09G204600, Glyma.09G209500, Glyma.09G221500, Glyma.09G221600, Glyma.09G221800, Glyma.09G226900, Glyma.09G228500, Glyma.09G230400, Glyma.09G237500, Glyma.09G238800, Glyma.09G243700, Glyma.09G258200, Glyma.09G258400, Glyma.09G260300, Glyma.09G265700, Glyma.09G274200, Glyma.09G276100, Glyma.09G280900, Glyma.09G282400, Glyma.09G286000, Glyma.10G004000, Glyma.10G007300, Glyma.10G010500, Glyma.10G016900, Glyma.10G040400,
Glyma.10G042300, Glyma.10G048400, Glyma.10G068800, Glyma.10G084700, Glyma.10G084800, Glyma.10G085100, Glyma.10G085500, Glyma.10G085600, Glyma.10G085700, Glyma.10G085900, Glyma.10G086200, Glyma.10G086300, Glyma.10G088600, Glyma.10G089900, Glyma.10G099600, Glyma.10G107400, Glyma.10G117100, Glyma.10G121900, Glyma.10G125200, Glyma.10G127300, Glyma.10G131200, Glyma.10G151800, Glyma.10G154900, Glyma.10G160000, Glyma.10G169100,
Glyma.10G170800, Glyma.10G180800, Glyma.10G187500, Glyma.10G189800, Glyma.10G190000, Glyma.10G198300, Glyma.10G207500, Glyma.10G213500, Glyma.10G215800, Glyma.10G219800, Glyma.10G227100, Glyma.10G238600, Glyma.10G241900, Glyma.10G245900, Glyma.10G260400, Glyma.10G265600, Glyma.10G284300, Glyma.10G292200, Glyma.10G293400, Glyma.11G006500, Glyma.11G009000, Glyma.11G010400, Glyma.11G021600, Glyma.11G023700, Glyma.11G027700,
Glyma.11G033900, Glyma.11G043000, Glyma.11G044500, Glyma.11G044600, Glyma.11G045500, Glyma.11G054700, Glyma.11G059300, Glyma.11G065400, Glyma.11G065600, Glyma.11G075500, Glyma.11G080400, Glyma.11G084000, Glyma.11G102600, Glyma.11G103100, Glyma.11G103600, Glyma.11G110000, Glyma.11G117700, Glyma.11G127600, Glyma.11G148700, Glyma.11G163100, Glyma.11G175000, Glyma.11G176400, Glyma.11G176800, Glyma.11G185700, Glyma.11G187400,
Glyma.11G195900, Glyma.11G197500, Glyma.11G198900, Glyma.11G212800, Glyma.11G217300, Glyma.11G218700, Glyma.11G222200, Glyma.11G232400, Glyma.11G234800, Glyma.11G246800, Glyma.11G249400, Glyma.11G256300, Glyma.12G008500, Glyma.12G008800, Glyma.12G008900, Glyma.12G021900, Glyma.12G039700, Glyma.12G041000, Glyma.12G047400, Glyma.12G055500, Glyma.12G068500, Glyma.12G074000, Glyma.12G077100, Glyma.12G086600, Glyma.12G088000,
Glyma.12G088100, Glyma.12G090900, Glyma.12G093100, Glyma.12G095200, Glyma.12G098000, Glyma.12G104200, Glyma.12G106000, Glyma.12G112600, Glyma.12G117500, Glyma.12G122200, Glyma.12G128600, Glyma.12G142300, Glyma.12G143500, Glyma.12G146000, Glyma.12G182300, Glyma.12G204500, Glyma.12G218400, Glyma.12G221400, Glyma.12G223500, Glyma.12G227400, Glyma.12G238400, Glyma.13G054600, Glyma.13G054900, Glyma.13G066400, Glyma.13G071500,
Glyma.13G079000, Glyma.13G100500, Glyma.13G101200, Glyma.13G119100, Glyma.13G125200, Glyma.13G139400, Glyma.13G142700, Glyma.13G143900, Glyma.13G146200, Glyma.13G150700, Glyma.13G151600, Glyma.13G167600, Glyma.13G172500, Glyma.13G173800, Glyma.13G185800, Glyma.13G193000, Glyma.13G195700, Glyma.13G201500, Glyma.13G211900, Glyma.13G215900, Glyma.13G216000, Glyma.13G217300, Glyma.13G233600, Glyma.13G237700, Glyma.13G249500,
Glyma.13G264200, Glyma.13G265900, Glyma.13G277600, Glyma.13G277800, Glyma.13G278800, Glyma.13G283600, Glyma.13G289400, Glyma.13G297600, Glyma.13G302600, Glyma.13G304200, Glyma.13G307700, Glyma.13G310100, Glyma.13G310700, Glyma.13G330500, Glyma.13G330600, Glyma.13G331000, Glyma.13G333000, Glyma.13G333100, Glyma.13G334500, Glyma.13G335900, Glyma.13G339300, Glyma.13G350800, Glyma.13G363900, Glyma.14G003200, Glyma.14G029000,
Glyma.14G032300, Glyma.14G039600, Glyma.14G056500, Glyma.14G059100, Glyma.14G061400, Glyma.14G065300, Glyma.14G067700, Glyma.14G073900, Glyma.14G099000, Glyma.14G101200, Glyma.14G106100, Glyma.14G125800, Glyma.14G138400, Glyma.14G144900, Glyma.14G156900, Glyma.14G164400, Glyma.14G165200, Glyma.14G183200, Glyma.14G183300, Glyma.14G195900, Glyma.14G211500, Glyma.14G217500, Glyma.15G003600, Glyma.15G023000, Glyma.15G035100,
Glyma.15G038400, Glyma.15G038700, Glyma.15G046500, Glyma.15G075700, Glyma.15G124700, Glyma.15G126300, Glyma.15G131100, Glyma.15G132900, Glyma.15G143200, Glyma.15G145000, Glyma.15G145900, Glyma.15G149200, Glyma.15G163000, Glyma.15G172500, Glyma.15G177600, Glyma.15G188800, Glyma.15G189600, Glyma.15G198300, Glyma.15G200900, Glyma.15G201000, Glyma.15G219800, Glyma.15G220400, Glyma.15G223600, Glyma.15G229600, Glyma.15G245700,
Glyma.15G250700, Glyma.15G258400, Glyma.15G261300, Glyma.15G262300, Glyma.15G267800, Glyma.15G272700, Glyma.15G274700, Glyma.16G007100, Glyma.16G009400, Glyma.16G025700, Glyma.16G028600, Glyma.16G028700, Glyma.16G040900, Glyma.16G042900, Glyma.16G047700, Glyma.16G048800, Glyma.16G052800, Glyma.16G059200, Glyma.16G061200, Glyma.16G068400, Glyma.16G072200, Glyma.16G078700, Glyma.16G083400, Glyma.16G084200, Glyma.16G100100,
Glyma.16G100400, Glyma.16G113200, Glyma.16G113700, Glyma.16G119700, Glyma.16G120600, Glyma.16G128700, Glyma.16G130800, Glyma.16G139400, Glyma.16G145200, Glyma.16G164000, Glyma.16G178800, Glyma.16G178900, Glyma.16G184300, Glyma.16G185300, Glyma.16G186500, Glyma.16G200500, Glyma.16G201900, Glyma.16G202100, Glyma.16G202400, Glyma.17G008800, Glyma.17G013100, Glyma.17G032000, Glyma.17G041100, Glyma.17G059400, Glyma.17G065100,
Glyma.17G069600, Glyma.17G070600, Glyma.17G078100, Glyma.17G089200, Glyma.17G095300, Glyma.17G111500, Glyma.17G112500, Glyma.17G114400, Glyma.17G119400, Glyma.17G132900, Glyma.17G134900, Glyma.17G141900, Glyma.17G155000, Glyma.17G161700, Glyma.17G167000, Glyma.17G173500, Glyma.17G175800, Glyma.17G180300, Glyma.17G181500, Glyma.17G184500, Glyma.17G189700, Glyma.17G192400, Glyma.17G197900, Glyma.17G210000, Glyma.17G210900,
Glyma.17G215200, Glyma.17G235200, Glyma.17G238900, Glyma.17G241500, Glyma.17G245400, Glyma.17G251700, Glyma.17G261800, Glyma.18G002300, Glyma.18G012400, Glyma.18G020000, Glyma.18G024100, Glyma.18G048400, Glyma.18G064700, Glyma.18G068000, Glyma.18G074400, Glyma.18G080800, Glyma.18G086500, Glyma.18G109900, Glyma.18G126100, Glyma.18G128300, Glyma.18G132200, Glyma.18G133400, Glyma.18G149200, Glyma.18G150500, Glyma.18G151200,
Glyma.18G153400, Glyma.18G154800, Glyma.18G159500, Glyma.18G160000, Glyma.18G171900, Glyma.18G192700, Glyma.18G200800, Glyma.18G213600, Glyma.18G222200, Glyma.18G225000, Glyma.18G228500, Glyma.18G262500, Glyma.18G265600, Glyma.18G266700, Glyma.18G275400, Glyma.18G290600, Glyma.18G298500, Glyma.19G000100, Glyma.19G002000, Glyma.19G014200, Glyma.19G020200, Glyma.19G022200, Glyma.19G023800, Glyma.19G032600, Glyma.19G036900,
Glyma.19G041200, Glyma.19G045500, Glyma.19G051800, Glyma.19G053200, Glyma.19G055600, Glyma.19G073100, Glyma.19G088300, Glyma.19G098900, Glyma.19G113100, Glyma.19G117700, Glyma.19G129500, Glyma.19G129600, Glyma.19G151000, Glyma.19G159800, Glyma.19G160900, Glyma.19G164000, Glyma.19G169200, Glyma.19G175200, Glyma.19G178000, Glyma.19G188000, Glyma.19G195800, Glyma.19G201300, Glyma.19G215000, Glyma.19G215100, Glyma.19G216200,
Glyma.19G225200, Glyma.19G228800, Glyma.19G231700, Glyma.19G233000, Glyma.19G242500, Glyma.19G245700, Glyma.19G253900, Glyma.19G263500, Glyma.20G000300, Glyma.20G001100, Glyma.20G004700, Glyma.20G022100, Glyma.20G023100, Glyma.20G032900, Glyma.20G039500, Glyma.20G044900, Glyma.20G046500, Glyma.20G057300, Glyma.20G070500, Glyma.20G076600, Glyma.20G080300, Glyma.20G088600, Glyma.20G095200, Glyma.20G096600, Glyma.20G128500,
Glyma.20G129000, Glyma.20G130700, Glyma.20G130800, Glyma.20G133500, Glyma.20G137800, Glyma.20G137900, Glyma.20G148800, Glyma.20G165900, Glyma.20G183400, Glyma.20G191500, Glyma.20G209700, Glyma.20G209900, Glyma.20G215100, Glyma.20G228500, Glyma.20G229000, Glyma.20G229200, Glyma.20G239500, Glyma.20G244400, Glyma.20G248600, Glyma.U006100, Glyma.U007500, Glyma.U020500, Glyma.U020900, Glyma.U032600, Glyma.U034300,
Glyma.U040700

Regulon: Glyma.17G037500 targets
